Organism: Cryoendolithus antarcticus. Proteins placed by automatic annotation (unreviewed entries).

Other members. Genes: B0A48_10637 (A0A1V8SY35), B0A48_01517 (A0A1V8TPH9)

Pathway: L-alanine degradation via transaminase pathway (amino-acid degradation) in Cryoendolithus antarcticus.
